Organism: Pseudomonas cavernae. Proteins placed by automatic annotation (unreviewed entries).

Sub-pathway: phosphatidylethanolamine from CDP-diacylglycerol
Step 2 of 2: phosphatidylserine decarboxylase (EC 4.1.1.65). Genes: psd (D3880_20050, A0A385Z8T3)
  a 1,2-diacyl-sn-glycero-3-phospho-L-serine + H(+) = a 1,2-diacyl-sn-glycero-3-phosphoethanolamine + CO2 [RHEA:20828]

Pathway: phosphatidylethanolamine biosynthesis (phospholipid metabolism) in Pseudomonas cavernae.
